Organism: Psychroflexus gondwanensis ACAM 44. Proteins placed by automatic annotation (unreviewed entries).

Sub-pathway: GMP from XMP (L-Gln route)
Step 1 of 1: GMP synthase (glutamine-hydrolyzing) (EC 6.3.5.2). Genes: guaA (pgond44_10401, N1WPU7)
  XMP + L-glutamine + ATP + H2O = GMP + L-glutamate + AMP + diphosphate + 2 H(+) [RHEA:11680]

Pathway: GMP biosynthesis (purine metabolism) in Psychroflexus gondwanensis ACAM 44.
